Target: LARS2
Organism: Homo sapiens
Evidence: text mining, prediction, high-throughput screens or automatic expansion of pathway diagrams; not curated as such by hand
Identifier: Q15031
Protein name: Leucine--tRNA ligase, mitochondrial

Text-mined or predicted regulation:
Transcription factors without a cited paper, each regulates transcription of LARS2: CEBPA [PAZAR, ReMap, DoRothEA confidence B]; CTCF [ARACNe-GTEx, PAZAR, DoRothEA confidence D]; EGR1, ETS1, FOS, FOXA1, FOXP1, GATA2, GATA3, HNF4A, MITF, PRDM14, RUNX1, SPI1, STAT1, TFAP2C [PAZAR, DoRothEA confidence D]; POU2F1, SATB1 [ReMap, DoRothEA confidence D]; YY1 [ENCODE-proximal]